Tryptophan metabolism in Corynebacterium durum F0235
Subsystem of AGORA2 Corynebacterium durum F0235, a genome-scale metabolic model of Corynebacterium durum F0235, version 2.01. It holds 13 reactions and 21 genes.

- 5-hydroxy-L-tryptophan + H+ => CO2 + Serotonin in the cytosol. 5-Hydroxy-L-Tryptophan Decarboxy-Lyase (EC 4.1.1.28), encoded by g.29106.CDS.1420.
- 5-hydroxykynurenine + H+ => 5-Hydroxykynurenamine + CO2 in the cytosol. 5-Hydroxykynurenamine Decarboxy-Lyase (EC 4.1.1.28), encoded by g.29106.CDS.1420.
- 2 Acetyl-CoA <=> Acetoacetyl-CoA + CoA in the cytosol. Acetyl Coenzyme A C-Acetyltransferase (EC 2.3.1.9), encoded by g.29106.CDS.2393.
- chorismate + L-glutamine => anthranilate + L-glutamate + H+ + Pyruvate in the cytosol. anthranilate synthase (EC 4.1.3.27), encoded by 1035195.3.1950_2.peg or 1035195.3.1951_1.peg or 1035195.3.2014_2.peg or 1035195.3.2015_1.peg.
- anthranilate + 5-Phospho-alpha-D-ribose 1-diphosphate => Diphosphate + N-(5-Phospho-D-ribosyl)anthranilate in the cytosol. anthranilate phosphoribosyltransferase (EC 2.4.2.18), encoded by 1035195.3.2013_5.peg.
- N-(5-Phospho-D-ribosyl)anthranilate <=> 1-(2-Carboxyphenylamino)-1-deoxy-D-ribulose 5-phosphate in the cytosol. phosphoribosylanthranilate isomerase (EC 5.3.1.24), encoded by 1035195.3.2012_9_6.peg.
- 1-(2-Carboxyphenylamino)-1-deoxy-D-ribulose 5-phosphate + H+ => C-(3-Indolyl)-glycerol 3-phosphate + CO2 + H2O in the cytosol. indole-3-glycerol-phosphate synthase (EC 4.1.1.48), encoded by 1035195.3.1419_9.peg or 1035195.3.2012_9_6.peg.
- C-(3-Indolyl)-glycerol 3-phosphate + L-serine => Glyceraldehyde 3-phosphate + H2O + L-tryptophan in the cytosol. tryptophan synthase (indoleglycerol phosphate) (EC 4.2.1.20), encoded by 1035195.3.2010_10.peg or 1035195.3.2011_11.peg or 1035195.3.2016_11.peg.
- H+ + L-tryptophan => CO2 + Tryptamine in the cytosol. L-Tryptophan Decarboxy-Lyase (EC 4.1.1.28), encoded by g.29106.CDS.1420.
- 2-Oxoglutarate + L-tryptophan <=> L-glutamate + Indolepyruvate in the cytosol. tryptophan transaminase (EC 2.6.1.27), encoded by 1035195.3.peg.1435 or 1035195.3.peg.1859.
- C-(3-Indolyl)-glycerol 3-phosphate => Glyceraldehyde 3-phosphate + Indole in the cytosol. tryptophan synthase (indoleglycerol phosphate) (EC 4.1.2.8, 4.2.1.20), encoded by 1035195.3.peg.2010 or 1035195.3.peg.2011 or 1035195.3.peg.2016.
- Indole + L-serine => H2O + L-tryptophan in the cytosol. tryptophan synthase (indole) (EC 4.2.1.122, 4.2.1.20), encoded by 1035195.3.peg.2010 or 1035195.3.peg.2011 or 1035195.3.peg.2016.
- chorismate + Ammonium => anthranilate + H2O + H+ + Pyruvate in the cytosol. anthranilate synthase 2 (EC 4.1.3.27), encoded by 1035195.3.peg.1950 or 1035195.3.peg.1951 or 1035195.3.peg.2014 or 1035195.3.peg.2015.